Peptidoglycan biosynthesis in Bergeriella denitrificans

Class: Cell wall biogenesis. Proteins placed by automatic annotation (unreviewed entries).

Member: D-alanine--D-alanine ligase (EC 6.3.2.4). Genes: ddl (NCTC10295_01682, A0A378UK90)
  2 D-alanine + ATP = D-alanyl-D-alanine + ADP + phosphate + H(+) [RHEA:11224]
Member: UDP-N-acetylmuramate dehydrogenase (EC 1.3.1.98). Genes: murB (NCTC10295_01000, A0A378UHS4)
  UDP-N-acetyl-alpha-D-muramate + NADP(+) = UDP-N-acetyl-3-O-(1-carboxyvinyl)-alpha-D-glucosamine + NADPH + H(+) [RHEA:12248]
Member: glutamate racemase (EC 5.1.1.3). Genes: glr (NCTC10295_01053, A0A378UII6)
  L-glutamate = D-glutamate [RHEA:12813]
Member: UDP-N-acetylmuramoyl-L-alanine--D-glutamate ligase (EC 6.3.2.9). Genes: murD (NCTC10295_01708, A0A378UHQ4)
  UDP-N-acetyl-alpha-D-muramoyl-L-alanine + D-glutamate + ATP = UDP-N-acetyl-alpha-D-muramoyl-L-alanyl-D-glutamate + ADP + phosphate + H(+) [RHEA:16429]
Member: UDP-N-acetylglucosamine 1-carboxyvinyltransferase (EC 2.5.1.7). Genes: murA (NCTC10295_02072, A0A378UIY4)
  phosphoenolpyruvate + UDP-N-acetyl-alpha-D-glucosamine = UDP-N-acetyl-3-O-(1-carboxyvinyl)-alpha-D-glucosamine + phosphate [RHEA:18681]
Member: UDP-N-acetylmuramate--L-alanine ligase (EC 6.3.2.8). Genes: murC (NCTC10295_01683, A0A378UJJ0)
  UDP-N-acetyl-alpha-D-muramate + L-alanine + ATP = UDP-N-acetyl-alpha-D-muramoyl-L-alanine + ADP + phosphate + H(+) [RHEA:23372]
Member: UDP-N-acetylmuramoyl-L-alanyl-D-glutamate--2,6-diaminopimelate ligase (EC 6.3.2.13). Genes: murE (NCTC10295_01716, A0A378UHW7)
  UDP-N-acetyl-alpha-D-muramoyl-L-alanyl-D-glutamate + meso-2,6-diaminopimelate + ATP = UDP-N-acetyl-alpha-D-muramoyl-L-alanyl-gamma-D-glutamyl-meso-2,6-diaminopimelate + ADP + phosphate + H(+) [RHEA:23676]
Member: peptidoglycan glycosyltransferase (EC 2.4.99.28). Genes: mrcA (NCTC10295_00265, A0A378UDX3), mtgA (NCTC10295_00085, A0A378UG08), ftsW (NCTC10295_01707, A0A378UHX7)
  [GlcNAc-(1->4)-Mur2Ac(oyl-L-Ala-gamma-D-Glu-L-Lys-D-Ala-D-Ala)](n)-di-trans,octa-cis-undecaprenyl diphosphate + beta-D-GlcNAc-(1->4)-Mur2Ac(oyl-L-Ala-gamma-D-Glu-L-Lys-D-Ala-D-Ala)-di-trans,octa-cis-undecaprenyl diphosphate = [GlcNAc-(1->4)-Mur2Ac(oyl-L-Ala-gamma-D-Glu-L-Lys-D-Ala-D-Ala)](n+1)-di-trans,octa-cis-undecaprenyl diphosphate + di-trans,octa-cis-undecaprenyl diphosphate + H(+) [RHEA:23708]
Member: UDP-N-acetylmuramoyl-tripeptide--D-alanyl-D-alanine ligase (EC 6.3.2.10). Genes: murF (NCTC10295_01712, A0A378UKC0)
  D-alanyl-D-alanine + UDP-N-acetyl-alpha-D-muramoyl-L-alanyl-gamma-D-glutamyl-meso-2,6-diaminopimelate + ATP = UDP-N-acetyl-alpha-D-muramoyl-L-alanyl-gamma-D-glutamyl-meso-2,6-diaminopimeloyl-D-alanyl-D-alanine + ADP + phosphate + H(+) [RHEA:28374]
Member: phospho-N-acetylmuramoyl-pentapeptide-transferase (EC 2.7.8.13). Genes: mraY (NCTC10295_01710, A0A378UID9)
  UDP-N-acetyl-alpha-D-muramoyl-L-alanyl-gamma-D-glutamyl-meso-2,6-diaminopimeloyl-D-alanyl-D-alanine + di-trans,octa-cis-undecaprenyl phosphate = di-trans,octa-cis-undecaprenyl diphospho-N-acetyl-alpha-D-muramoyl-L-alanyl-D-glutamyl-meso-2,6-diaminopimeloyl-D-alanyl-D-alanine + UMP [RHEA:28386]
Member: undecaprenyldiphospho-muramoylpentapeptide beta-N-acetylglucosaminyltransferase (EC 2.4.1.227). Genes: murG (NCTC10295_01706, A0A378UHV5)
  di-trans,octa-cis-undecaprenyl diphospho-N-acetyl-alpha-D-muramoyl-L-alanyl-D-glutamyl-meso-2,6-diaminopimeloyl-D-alanyl-D-alanine + UDP-N-acetyl-alpha-D-glucosamine = di-trans,octa-cis-undecaprenyl diphospho-[N-acetyl-alpha-D-glucosaminyl-(1->4)]-N-acetyl-alpha-D-muramoyl-L-alanyl-D-glutamyl-meso-2,6-diaminopimeloyl-D-alanyl-D-alanine + UDP + H(+) [RHEA:31227]
Other members. Genes: dacC (NCTC10295_00984, A0A378UHJ6), penA (NCTC10295_01717, A0A378UHY3), ynhG (NCTC10295_01615, A0A378UJI3), mviN (NCTC10295_02136, A0A378UL00)
